Protoheme biosynthesis in Gillisia mitskevichiae

Class: Porphyrin-containing compound metabolism. Proteins placed by automatic annotation (unreviewed entries).

Sub-pathway: protoheme from protoporphyrin-IX
Step 1 of 1: protoporphyrin ferrochelatase (EC 4.98.1.1); coproporphyrin ferrochelatase (EC 4.99.1.9). Genes: hemH (BC962_0232, A0A495PY81)
  heme b + 2 H(+) = protoporphyrin IX + Fe(2+) [RHEA:22584]
  Fe-coproporphyrin III + 2 H(+) = coproporphyrin III + Fe(2+) [RHEA:49572]
